Erythritol degradation in Aureimonas ureilytica

Class: Carbohydrate metabolism. Proteins placed by automatic annotation (unreviewed entries).

Member: L-erythrulose-1-phosphate isomerase (EC 5.3.1.33). Genes: tpiA (NS365_00780, A0A147DBG2), NS365_11165 (A0A175RPD3)
  L-erythrulose 1-phosphate = D-erythrulose 4-phosphate [RHEA:49588]
